Valine, leucine and isoleucine degradation in Silvibacterium bohemicum S15
Subsystem of EMBL GEMs Silvibacterium bohemicum S15, a genome-scale metabolic model of Silvibacterium bohemicum S15. It holds 5 reactions and 3 genes.
The model file names no subsystems; reactions are grouped by the subsystem or pathway that their identifiers have in BiGG, VMH, KEGG or MetaCyc, so a group may be only a fragment of its pathway.

- H2O + 2-Methylprop-2-enoyl-CoA => (S)-3-Hydroxyisobutyryl-CoA in the cytosol. 3-hydroxyacyl-CoA dehydratase (3-hydroxyisobutyryl-CoA) (mitochondria) (EC 4.2.1.17), no gene assigned.
- H2O + Trans-2-Methylbut-2-enoyl-CoA <=> (S)-3-Hydroxy-2-methylbutyryl-CoA in the cytosol. 2 Methylprop 2 enoyl CoA  2 Methylbut 2 enoyl CoA (EC 4.2.1.17), no gene assigned.
- NAD+ + (S)-3-Hydroxy-2-methylbutyryl-CoA <=> H+ + NADH + 2-Methyl-3-acetoacetyl-CoA in the cytosol. 3 hydroxyacyl CoA dehydrogenase  2 Methylacetoacetyl CoA (EC 1.1.1.35), encoded by WP_050057617.1.
- CoA + 2-Methyl-3-acetoacetyl-CoA => Acetyl-CoA + Propanoyl-CoA in the cytosol. 2-Methylacetyl-CoA thiolase (EC 2.3.1.9), encoded by WP_050057619.1 or WP_050060122.1.
- (S)-3-Methyl-2-oxopentanoate + CoA + NAD+ => CO2 + NADH + 2-Methylbutanoyl-CoA in the cytosol. 2-oxoisovalerate dehydrogenase (acylating; 3-methyl-2-oxopentanoate) (EC 1.2.1.25), no gene assigned.

Genes: WP_050057617.1, WP_050057619.1, WP_050060122.1